# Cell division > mitochondrion/peroxisome binary fission > DRP3-recruiting factor (FIS1)

Organism: Physcomitrium patens
Source: MapMan bin assignment (MapMan store resource 542)

Genes assigned to this bin (2):
- pp3c14_18180v3.1
- pp3c17_23630v3.1

Identifier: 13.6.2
Parent bin: Cell division > mitochondrion/peroxisome binary fission
